Organism: Nonomuraea terrae. Proteins placed by automatic annotation (unreviewed entries).

Member: aldose 1-epimerase (EC 5.1.3.3). Genes: E1286_34285 (A0A4R4Y9K5)
  alpha-D-glucose = beta-D-glucose [RHEA:10264]

Pathway: hexose metabolism (carbohydrate metabolism) in Nonomuraea terrae.
